RNA biosynthesis > DNA-dependent RNA polymerase (Pol) complexes > Pol IV catalytic components > subunit 1
Panicum hallii, MapMan bin assignment (PLAZA 5.0)

Identifier: 15.1.4.1
Parent bin: RNA biosynthesis > DNA-dependent RNA polymerase (Pol) complexes > Pol IV catalytic components

Genes assigned to this bin (1):
- Pahal.7G158400
